A KEGG organism pathway
Organism: Oscillibacter valericigenes (Prokaryotes > Bacteria > Clostridia > Oscillibacter)
Genes are placed on KEGG's reference pathway by orthology. The organism may not use every step.

Reaction sequence 1 (genes listed for only part of it)
Step 1: Pyruvate + Thiamin diphosphate => 2-(alpha-Hydroxyethyl)thiamine diphosphate. Reaction R00014. No gene is listed for this step.
Step 2: 2-(alpha-Hydroxyethyl)thiamine diphosphate + Enzyme N6-(lipoyl)lysine => [Dihydrolipoyllysine-residue acetyltransferase] S-acetyldihydrolipoyllysine + Thiamin diphosphate. Reaction R03270. No gene is listed for this step.
Step 3: [Dihydrolipoyllysine-residue acetyltransferase] S-acetyldihydrolipoyllysine <=> Acetyl-CoA + Enzyme N6-(dihydrolipoyl)lysine. Acetyl-CoA + Enzyme N6-(dihydrolipoyl)lysine <=> CoA + [Dihydrolipoyllysine-residue acetyltransferase] S-acetyldihydrolipoyllysine (R02569, EC 2.3.1.12). Catalysed by pyruvate dehydrogenase E2 component (dihydrolipoyllysine-residue acetyltransferase): acoC (OBV_21370), pdhC (OBV_26970).
Alternative to steps 1-3: Pyruvate => Acetyl-CoA. Pyruvate + CoA + NAD+ <=> Acetyl-CoA + CO2 + NADH + H+ (R00209, EC 1.2.1.104). Catalysed by dihydrolipoyl dehydrogenase: acoL (OBV_21380), lpd (OBV_26990), lpd (OBV_38920); pyruvate dehydrogenase E2 component (dihydrolipoyllysine-residue acetyltransferase): acoC, pdhC. Alternatively: 2 Reduced ferredoxin + Acetyl-CoA + CO2 + 2 H+ <=> 2 Oxidized ferredoxin + Pyruvate + CoA (R01196, EC 1.2.7.1, 1.2.7.11). Catalysed by pyruvate ferredoxin oxidoreductase alpha subunit: porA (OBV_04870), porA (OBV_13490); pyruvate ferredoxin oxidoreductase beta subunit: porB (OBV_04880), porB (OBV_13500); pyruvate ferredoxin oxidoreductase delta subunit: porD (OBV_04860), porD (OBV_13480); pyruvate ferredoxin oxidoreductase gamma subunit: porC (OBV_04850), porC (OBV_13470); 2-oxoglutarate/2-oxoacid ferredoxin oxidoreductase subunit alpha: vorA (OBV_38010); 2-oxoglutarate/2-oxoacid ferredoxin oxidoreductase subunit beta: vorB (OBV_38020); pyruvate-ferredoxin/flavodoxin oxidoreductase: OBV_01090, OBV_03740, OBV_28860, OBV_35340, OBV_45490. Alternatively: Pyruvate + CoA + Oxidized flavodoxin <=> Acetyl-CoA + CO2 + Reduced flavodoxin (R10866, EC 1.2.8.1). Catalysed by pyruvate-ferredoxin/flavodoxin oxidoreductase: OBV_01090, OBV_03740, OBV_28860, OBV_35340, OBV_45490.
Step 4: Enzyme N6-(dihydrolipoyl)lysine <=> Enzyme N6-(lipoyl)lysine. Enzyme N6-(dihydrolipoyl)lysine + NAD+ <=> Enzyme N6-(lipoyl)lysine + NADH + H+ (R07618, EC 1.8.1.4). Catalysed by dihydrolipoyl dehydrogenase: acoL, lpd.

Reaction sequence 2 (genes listed for only part of it)
Step 1: Acetyl-CoA + Oxaloacetate <=> Citrate. Citrate + CoA <=> Acetyl-CoA + H2O + Oxaloacetate (R00351, EC 2.3.3.5). Catalysed by 2-methylcitrate synthase: gltA (OBV_29110).
Step 2: Citrate <=> Isocitrate. Reaction R01325 then R01900 or R01324. No gene is listed for this step.
Step 3: Isocitrate => 2-Oxoglutarate. Isocitrate + NADP+ <=> Oxalosuccinate + NADPH + H+ (R01899, EC 1.1.1.42). Catalysed by isocitrate dehydrogenase: icd (OBV_33750). Then: Oxalosuccinate <=> 2-Oxoglutarate + CO2 (R00268, EC 1.1.1.42). Catalysed by isocitrate dehydrogenase: icd. Alternatively: Isocitrate + NADP+ <=> 2-Oxoglutarate + CO2 + NADPH + H+ (R00267, EC 1.1.1.42). Catalysed by isocitrate dehydrogenase: icd.
Step 4: 2-Oxoglutarate + Enzyme N6-(lipoyl)lysine => [Dihydrolipoyllysine-residue succinyltransferase] S-succinyldihydrolipoyllysine. Reaction R00621 then R03316 or R01700. No gene is listed for this step.
Step 5: [Dihydrolipoyllysine-residue succinyltransferase] S-succinyldihydrolipoyllysine <=> Succinyl-CoA + Enzyme N6-(dihydrolipoyl)lysine. Reaction R02570. No gene is listed for this step.
Step 6: Enzyme N6-(dihydrolipoyl)lysine <=> Enzyme N6-(lipoyl)lysine. Reaction R07618 (acoL, lpd), as in step 4 of reaction sequence 1.
Alternative to steps 4-5: 2-Oxoglutarate <=> Succinyl-CoA. 2 Reduced ferredoxin + Succinyl-CoA + CO2 + 2 H+ <=> 2 Oxidized ferredoxin + 2-Oxoglutarate + CoA (R01197, EC 1.2.7.11, 1.2.7.3). Catalysed by 2-oxoglutarate/2-oxoacid ferredoxin oxidoreductase subunit alpha: vorA; 2-oxoglutarate/2-oxoacid ferredoxin oxidoreductase subunit beta: vorB; 2-oxoglutarate ferredoxin oxidoreductase subunit delta: vorD (OBV_38000); 2-oxoglutarate ferredoxin oxidoreductase subunit gamma: vorC (OBV_38030).
Step 7: Succinyl-CoA <=> Succinate. Reaction R00405 or R00432 or R00727 or R10343. No gene is listed for this step.
Step 8: Succinate <=> Fumarate. Reaction R02164. No gene is listed for this step.
Step 9: Fumarate <=> (S)-Malate. (S)-Malate <=> Fumarate + H2O (R01082, EC 4.2.1.2). Catalysed by fumarate hydratase, class II: fumC (OBV_37230).
Step 10: (S)-Malate => Oxaloacetate. Reaction R00342 or R00361. No gene is listed for this step.

Further reactions
Pyruvate => Oxaloacetate. ATP + Pyruvate + HCO3- <=> ADP + Orthophosphate + Oxaloacetate (R00344, EC 6.4.1.1). Catalysed by pyruvate carboxylase: pyc (OBV_21050).

The pathway described above: Citrate cycle (TCA cycle) - Oscillibacter valericigenes
KEGG pathway ova00020
Class: Metabolism > Carbohydrate metabolism

Modules complete in this genome
Pyruvate oxidation, pyruvate => acetyl-CoA (M00307)
